Metabolism of serotonin

Organism: Rattus norvegicus
Source: Reactome R-RNO-380612; GO: serotonin catabolic process (GO:0042429)

Inferred computationally, by protein orthology, from the curated human pathway; names of forms and residue numbers follow that pathway's proteins.

Part of: Clearance of seratonin

Steps (the source gives no order):

Reaction 1: MAOA:FAD oxidatively deaminates of 5HT
Reaction: 5HT + O2 + H2O -> 5HIALD + H2O2 + NH4+
Compartment: cytosol
Enzyme or catalyst: MAOA:FAD [mitochondrial outer membrane], primary methylamine oxidase activity (EC 1.4.3.21)
Where:
  5HT = serotonin(1+)
  5HIALD = (5-hydroxyindol-3-yl)acetaldehyde
  MAOA:FAD = complex of FAD(3-), MAOA
Evidence (PubMed): 2764901, 6408492
Follows, from another pathway: SERT mediates serotonin uptake (in Clearance of seratonin)

Reaction 2: 5-hydroxyindole acetaldehyde to 5-hydroxyindole acetic acid
Reaction: NAD + HIALD -> NADH + HIAA + H+
Compartment: mitochondrial matrix
Enzyme or catalyst: ALDH2 tetramer, aldehyde dehydrogenase (NAD+) activity (EC 1.2.1.3)
Where:
  HIALD = (5-hydroxyindol-3-yl)acetaldehyde
  HIAA = (5-hydroxyindol-3-yl)acetic acid
  ALDH2 tetramer = complex of 4 ALDH2
Evidence (PubMed): 8778744, 17010132

Members (2): Aldh2, Maoa